A KEGG organism pathway
Organism: Terriglobus saanensis (Prokaryotes > Bacteria > Acidobacteriota > Terriglobus)
Genes are placed on KEGG's reference pathway by orthology. The organism may not use every step.

[Reaction sequence 1 (genes listed for only part of it)]
Step 1: Pyruvate => (R)-2-Methylmalate. Reaction R07399. No gene is listed for this step.
Step 2: (R)-2-Methylmalate <=> 2-Methylmaleate. (R)-2-Methylmalate <=> 2-Methylmaleate + H2O (R03896, EC 4.2.1.35). Catalysed by 3-isopropylmalate/(R)-2-methylmalate dehydratase large subunit: AciPR4_1135; 3-isopropylmalate/(R)-2-methylmalate dehydratase small subunit: AciPR4_1134.
Step 3: 2-Methylmaleate <=> D-erythro-3-Methylmalate. 2-Methylmaleate + H2O <=> D-erythro-3-Methylmalate (R03898, EC 4.2.1.35). Catalysed by 3-isopropylmalate/(R)-2-methylmalate dehydratase large subunit: AciPR4_1135; 3-isopropylmalate/(R)-2-methylmalate dehydratase small subunit: AciPR4_1134.
Step 4: D-erythro-3-Methylmalate <=> 2-Oxobutanoate. 2-Oxobutanoate + CO2 + NADH + H+ <=> D-erythro-3-Methylmalate + NAD+ (R00994, EC 1.1.1.85). Catalysed by 3-isopropylmalate dehydrogenase: AciPR4_1136.

[Further reactions]
Pyruvate => (S)-2-Acetolactate. (S)-2-Acetolactate + CO2 <=> 2 Pyruvate (R00226, EC 2.2.1.6). Catalysed by acetolactate synthase I/II/III large subunit: AciPR4_1131, AciPR4_1478; acetolactate synthase I/III small subunit: AciPR4_1130.
Itaconate <=> Itaconyl-CoA. ATP + Itaconate + CoA <=> ADP + Orthophosphate + Itaconyl-CoA (R02404, EC 6.2.1.5). Catalysed by succinyl-CoA synthetase alpha subunit: AciPR4_3149; succinyl-CoA synthetase beta subunit: AciPR4_3148.

The pathway described above: C5-Branched dibasic acid metabolism - Terriglobus saanensis
KEGG pathway tsa00660
Class: Metabolism > Carbohydrate metabolism
